Pyruvate metabolism - Petrimonas mucosa
KEGG pathway pmuc00620
Organism: Petrimonas mucosa (Prokaryotes > Bacteria > Bacteroidota > Petrimonas)
Genes are placed on KEGG's reference pathway by orthology. The organism may not use every step.
Class: Metabolism > Carbohydrate metabolism

Pyruvate oxidation, pyruvate => acetyl-CoA (module M00307, complete in this genome):
1. Pyruvate + Thiamin diphosphate => 2-(alpha-Hydroxyethyl)thiamine diphosphate. Pyruvate + Thiamin diphosphate <=> 2-(alpha-Hydroxyethyl)thiamine diphosphate + CO2 (R00014, EC 1.2.4.1). Catalysed by pyruvate dehydrogenase E1 component subunit alpha: acoA (ING2E5A_1489), pdhA (ING2E5A_1806); pyruvate dehydrogenase E1 component subunit beta: pdhB1 (ING2E5A_1490), pdhB3 (ING2E5A_1805).
2. 2-(alpha-Hydroxyethyl)thiamine diphosphate + Enzyme N6-(lipoyl)lysine <=> [Dihydrolipoyllysine-residue acetyltransferase] S-acetyldihydrolipoyllysine + Thiamin diphosphate (R03270, EC 1.2.4.1). Catalysed by pyruvate dehydrogenase E1 component subunit alpha: acoA, pdhA; pyruvate dehydrogenase E1 component subunit beta: pdhB1, pdhB3.
3. [Dihydrolipoyllysine-residue acetyltransferase] S-acetyldihydrolipoyllysine <=> Acetyl-CoA + Enzyme N6-(dihydrolipoyl)lysine. Acetyl-CoA + Enzyme N6-(dihydrolipoyl)lysine <=> CoA + [Dihydrolipoyllysine-residue acetyltransferase] S-acetyldihydrolipoyllysine (R02569, EC 2.3.1.12). Catalysed by pyruvate dehydrogenase E2 component (dihydrolipoyllysine-residue acetyltransferase): pdhC1 (ING2E5A_1158), dlaT (ING2E5A_1264), pdhC3 (ING2E5A_1491), pdhC5 (ING2E5A_1804).
  Alternative to steps 1-3: Pyruvate => Acetyl-CoA. Pyruvate + CoA + NAD+ <=> Acetyl-CoA + CO2 + NADH + H+ (R00209, EC 1.2.1.104). Catalysed by pyruvate dehydrogenase E1 component subunit alpha: acoA, pdhA; pyruvate dehydrogenase E1 component subunit beta: pdhB1, pdhB3; dihydrolipoyl dehydrogenase: pdhD1 (ING2E5A_1159), lpdA (ING2E5A_1266), acoL (ING2E5A_1492), pdhD3 (ING2E5A_1803); pyruvate dehydrogenase E2 component (dihydrolipoyllysine-residue acetyltransferase): pdhC1, dlaT, pdhC3, pdhC5. Alternatively: 2 Reduced ferredoxin + Acetyl-CoA + CO2 + 2 H+ <=> 2 Oxidized ferredoxin + Pyruvate + CoA (R01196, EC 1.2.7.1, 1.2.7.11). Catalysed by 2-oxoglutarate/2-oxoacid ferredoxin oxidoreductase subunit alpha: vorB (ING2E5A_0962), korA (ING2E5A_1057); 2-oxoglutarate/2-oxoacid ferredoxin oxidoreductase subunit beta: vorA1 (ING2E5A_0963), korB (ING2E5A_1056); pyruvate-ferredoxin/flavodoxin oxidoreductase: nifJ (ING2E5A_2667). Alternatively: Pyruvate + CoA + Oxidized flavodoxin <=> Acetyl-CoA + CO2 + Reduced flavodoxin (R10866, EC 1.2.8.1). Catalysed by pyruvate-ferredoxin/flavodoxin oxidoreductase: nifJ.
4. Enzyme N6-(dihydrolipoyl)lysine <=> Enzyme N6-(lipoyl)lysine. Enzyme N6-(dihydrolipoyl)lysine + NAD+ <=> Enzyme N6-(lipoyl)lysine + NADH + H+ (R07618, EC 1.8.1.4). Catalysed by dihydrolipoyl dehydrogenase: pdhD1, lpdA, acoL, pdhD3.

Phosphate acetyltransferase-acetate kinase pathway, acetyl-CoA => acetate (module M00579, complete in this genome):
1. Acetyl-CoA <=> Acetyl phosphate. Acetyl-CoA + Orthophosphate <=> CoA + Acetyl phosphate (R00230, EC 2.3.1.8). Catalysed by phosphate acetyltransferase: pta (ING2E5A_0730).
2. Acetyl phosphate <=> Acetate. ATP + Acetate <=> ADP + Acetyl phosphate (R00315, EC 2.7.2.1). Catalysed by acetate kinase: ackA (ING2E5A_0728).

CAM (Crassulacean acid metabolism), light (module M00169, complete in this genome):
1. (S)-Malate <=> Pyruvate + CO2. (S)-Malate + NADP+ <=> Pyruvate + CO2 + NADPH + H+ (R00216, EC 1.1.1.40). Catalysed by malate dehydrogenase (oxaloacetate-decarboxylating)(NADP+): maeB (ING2E5A_2598).
2. Pyruvate <=> Phosphoenolpyruvate. ATP + Pyruvate + Orthophosphate <=> AMP + Phosphoenolpyruvate + Diphosphate (R00206, EC 2.7.9.1). Catalysed by pyruvate, orthophosphate dikinase: ppdK (ING2E5A_3022).

Further reactions:
  Oxaloacetate <=> (S)-Malate. (S)-Malate + NAD+ <=> Oxaloacetate + NADH + H+ (R00342, EC 1.1.1.37). Catalysed by malate dehydrogenase: mdh (ING2E5A_2725).
  Phosphoenolpyruvate => Pyruvate. ATP + Pyruvate <=> ADP + Phosphoenolpyruvate (R00200, EC 2.7.1.40). Catalysed by pyruvate kinase: pyk (ING2E5A_2665).
  Acetate <=> Acetyl-CoA. ATP + Acetate + CoA <=> ADP + Acetyl-CoA + Orthophosphate (R00229, EC 6.2.1.13). Catalysed by acetate---CoA ligase (ADP-forming): ING2E5A_1808.
  Acetate <=> Acetyl adenylate. ATP + Acetate <=> Diphosphate + Acetyl adenylate (R00316, EC 6.2.1.1). Catalysed by acetyl-CoA synthetase: Acsm3 (ING2E5A_2319).
  Acetyl adenylate <=> Acetyl-CoA. Acetyl adenylate + CoA <=> AMP + Acetyl-CoA (R00236, EC 6.2.1.1). Catalysed by acetyl-CoA synthetase: Acsm3.
  Pyruvate => Oxaloacetate. ATP + Pyruvate + HCO3- <=> ADP + Orthophosphate + Oxaloacetate (R00344, EC 6.4.1.1). Catalysed by pyruvate carboxylase subunit B: pycB1 (ING2E5A_0270), pycB3 (ING2E5A_1826).
  Acetyl-CoA => alpha-Isopropylmalate. alpha-Isopropylmalate + CoA <=> Acetyl-CoA + 3-Methyl-2-oxobutanoic acid + H2O (R01213, EC 2.3.3.13). Catalysed by 2-isopropylmalate synthase: leuA (ING2E5A_2801).
  (R)-Lactate => Pyruvate. (R)-Lactate + Acceptor <=> Pyruvate + Reduced acceptor (R00297, EC 1.1.99.6). Catalysed by D-lactate dehydrogenase: glcD (ING2E5A_0057).
  Oxaloacetate <=> Phosphoenolpyruvate. ATP + Oxaloacetate <=> ADP + Phosphoenolpyruvate + CO2 (R00341, EC 4.1.1.49). Catalysed by phosphoenolpyruvate carboxykinase (ATP): pckA (ING2E5A_0390).
  Phosphoenolpyruvate => Pyruvate. Nucleoside triphosphate + Pyruvate <=> NDP + Phosphoenolpyruvate (R02320, EC 2.7.1.40). Catalysed by pyruvate kinase: pyk.
  Oxaloacetate => Pyruvate. Oxaloacetate + 2 Sodium cation <=> Pyruvate + CO2 + 2 Sodium cation (R12212, EC 7.2.4.2). Catalysed by oxaloacetate decarboxylase (Na+ extruding) subunit gamma: 4.1.1.3 (ING2E5A_1827); carboxybiotin decarboxylase: oadB2-1 (ING2E5A_1041), oadB2-2 (ING2E5A_1042), oadB (ING2E5A_1825).
  (S)-Malate <=> Fumarate. (S)-Malate <=> Fumarate + H2O (R01082, EC 4.2.1.2). Catalysed by fumarate hydratase, class I: fumA (ING2E5A_0662).
  (R)-S-Lactoylglutathione => (R)-Lactate. (R)-S-Lactoylglutathione + H2O <=> Glutathione + (R)-Lactate (R01736, EC 3.1.2.6). Catalysed by hydroxyacylglutathione hydrolase: ycbL (ING2E5A_1556).
  (R)-S-Lactoylglutathione <=> Methylglyoxal. (R)-S-Lactoylglutathione <=> Glutathione + Methylglyoxal (R02530, EC 4.4.1.5). Catalysed by lactoylglutathione lyase: ING2E5A_0318.

Modules complete in this genome:
  Phosphate acetyltransferase-acetate kinase pathway, acetyl-CoA => acetate (M00579)
  Pyruvate oxidation, pyruvate => acetyl-CoA (M00307)
  CAM (Crassulacean acid metabolism), light (M00169)
